Organism: Cohnella herbarum. Proteins placed by automatic annotation (unreviewed entries).

Member: purine-nucleoside phosphorylase (EC 2.4.2.1). Genes: HH215_03525 (A0A7Z2VFW6), HH215_00735 (A0A7Z2ZK85)
  a purine 2'-deoxy-D-ribonucleoside + phosphate = a purine nucleobase + 2-deoxy-alpha-D-ribose 1-phosphate [RHEA:36431]

Pathway: purine nucleoside salvage (purine metabolism) in Cohnella herbarum.
